7,8-dihydroneopterin triphosphate biosynthesis in Postia placenta MAD-698-R-SB12

Class: Cofactor biosynthesis. Proteins placed by automatic annotation (unreviewed entries).

Other members. Genes: POSPLADRAFT_1047835 (A0A1X6MW01)
